16bestgem Dictyota dichotoma MALE: noradrenaline and adrenaline degradation
Organism: Dictyota dichotoma
4 reactions and 2 genes.

1. S-Adenosyl-L-methionine:catechol O-methyltransferase
   S-adenosyl-L-methionine + (R)-noradrenaline => normetanephrine + S-adenosyl-L-homocysteine + H+  (cytosol)
   Genes: D_dichotoma_M_contig1008_150_1 and D_dichotoma_M_contig1008_149_1

2. S-Adenosyl-L-methionine:catechol O-methyltransferase
   S-adenosyl-L-methionine + (R)-adrenaline => metanephrine + S-adenosyl-L-homocysteine + H+  (cytosol)
   Genes: D_dichotoma_M_contig1008_150_1 and D_dichotoma_M_contig1008_149_1

3. 3,4-dihydroxyphenylglycol O-methyltransferase
   S-adenosyl-L-methionine + 3,4-dihydroxyphenylglycol => 3-methoxy-4-hydroxyphenylglycol + S-adenosyl-L-homocysteine + H+  (cytosol)
   Genes: D_dichotoma_M_contig1008_150_1 and D_dichotoma_M_contig1008_149_1

4. 3,4-dihydroxymandelate O-methyltransferase
   S-adenosyl-L-methionine + 3,4-dihydroxymandelate => vanillylmandelate + S-adenosyl-L-homocysteine + H+  (cytosol)
   Genes: D_dichotoma_M_contig1008_150_1 and D_dichotoma_M_contig1008_149_1

Genes: D_dichotoma_M_contig1008_150_1, D_dichotoma_M_contig1008_149_1